LPS lipid A biosynthesis in Amycolatopsis tolypomycina

Class: Bacterial outer membrane biogenesis. Proteins placed by automatic annotation (unreviewed entries).

Member: glucosamine-1-phosphate N-acetyltransferase (EC 2.3.1.157); UDP-N-acetylglucosamine diphosphorylase (EC 2.7.7.23). Genes: glmU (SAMN04489727_8749, A0A1H5CFA0)
  alpha-D-glucosamine 1-phosphate + acetyl-CoA = N-acetyl-alpha-D-glucosamine 1-phosphate + CoA + H(+) [RHEA:13725]
  N-acetyl-alpha-D-glucosamine 1-phosphate + UTP + H(+) = UDP-N-acetyl-alpha-D-glucosamine + diphosphate [RHEA:13509]
